Organism: Capsella grandiflora
Source: PlantRegMap
Method: promoter motif matches that lie in conserved elements or pass the FunTFBS conservation filter

Targets with a functional binding site (FunTFBS) (25):
Cagra.1671s0172, Cagra.3807s0022, Cagra.2238s0028, Cagra.6372s0005, Cagra.3086s0001, Cagra.0050s0034, Cagra.1954s0003, Cagra.0698s0031, Cagra.6845s0023, Cagra.1655s0021, Cagra.1517s0045, Cagra.0787s0011, Cagra.0248s0094, Cagra.2098s0070, Cagra.1891s0028, Cagra.0447s0001, Cagra.6420s0007, Cagra.1597s0020, Cagra.4326s0004, Cagra.1952s0012, Cagra.15036s0037, Cagra.3706s0028, Cagra.2098s0071, Cagra.0683s0006, Cagra.1873s0003

Targets with a motif in a conserved element (133):
Cagra.2306s0009, Cagra.1642s0081, Cagra.0202s0028, Cagra.1504s0032, Cagra.2231s0002, Cagra.1671s0210, Cagra.3166s0046, Cagra.0612s0078, Cagra.0926s0123, Cagra.0568s0109, Cagra.0612s0051, Cagra.0917s0032, Cagra.2925s0008, Cagra.1194s0073, Cagra.3517s0006, Cagra.4686s0012, Cagra.4538s0007, Cagra.8209s0006, Cagra.4395s0037, Cagra.6652s0005, Cagra.1744s0002, Cagra.1103s0008, Cagra.3132s0013, Cagra.0888s0011, Cagra.1383s0015,
Cagra.1629s0027, Cagra.0026s0011, Cagra.6414s0003, Cagra.0004s0003, Cagra.1725s0059, Cagra.2407s0003, Cagra.6333s0005, Cagra.0404s0006, Cagra.0824s0001, Cagra.1642s0055, Cagra.0133s0089, Cagra.2692s0018, Cagra.0301s0111, Cagra.4247s0007, Cagra.0596s0048, Cagra.1629s0056, Cagra.1517s0003, Cagra.1508s0172, Cagra.4849s0013, Cagra.1508s0090, Cagra.0455s0003, Cagra.6594s0017, Cagra.1225s0104, Cagra.5588s0019, Cagra.1642s0032,
Cagra.8346s0001, Cagra.0566s0019, Cagra.6845s0030, Cagra.0932s0015, Cagra.10427s0022, Cagra.1671s0284, Cagra.0686s0083, Cagra.11220s0006, Cagra.2007s0024, Cagra.1305s0003, Cagra.1671s0285, Cagra.4306s0008, Cagra.1968s0012, Cagra.0666s0017, Cagra.15822s0007, Cagra.0926s0078, Cagra.2230s0008, Cagra.5557s0008, Cagra.2637s0016, Cagra.0133s0090, Cagra.3517s0004, Cagra.0316s0071, Cagra.0812s0014, Cagra.1264s0008, Cagra.1043s0025,
Cagra.2374s0026, Cagra.0096s0065, Cagra.6943s0002, Cagra.7365s0005, Cagra.1195s0012, Cagra.5414s0045, Cagra.2941s0001, Cagra.7623s0002, Cagra.0056s0020, Cagra.1681s0047, Cagra.0666s0041, Cagra.4395s0109, Cagra.1517s0004, Cagra.0605s0038, Cagra.1655s0053, Cagra.3782s0010, Cagra.0690s0048, Cagra.1597s0015, Cagra.4306s0014, Cagra.0558s0002, Cagra.2991s0029, Cagra.1504s0027, Cagra.2350s0064, Cagra.3025s0005, Cagra.1310s0008,
Cagra.4093s0031, Cagra.1535s0010, Cagra.4031s0038, Cagra.5058s0006, Cagra.0909s0027, Cagra.0839s0006, Cagra.2179s0050, Cagra.2489s0003, Cagra.2350s0068, Cagra.1013s0040, Cagra.6952s0020, Cagra.0824s0002, Cagra.0666s0009, Cagra.2848s0019, Cagra.0751s0018, Cagra.3517s0013, Cagra.5414s0027, Cagra.1637s0004, Cagra.2774s0007, Cagra.9217s0012, Cagra.0117s0006, Cagra.0824s0034, Cagra.6624s0027, Cagra.0345s0006, Cagra.3374s0004,
Cagra.0434s0005, Cagra.0004s0017, Cagra.1360s0006, Cagra.10427s0021, Cagra.2925s0044, Cagra.6186s0001, Cagra.0698s0032, Cagra.3745s0008

Regulon: Cagra.1194s0007 targets
